Pentose phosphate pathway in Cesiribacter andamanensis AMV16

Class: Carbohydrate degradation. Proteins placed by automatic annotation (unreviewed entries).

Sub-pathway: D-glyceraldehyde 3-phosphate and beta-D-fructose 6-phosphate from D-ribose 5-phosphate and D-xylulose 5-phosphate (non-oxidative stage)
Step 2 of 3: transaldolase (EC 2.2.1.2). Genes: tal (ADICEAN_03209, M7N2Z7)
  D-sedoheptulose 7-phosphate + D-glyceraldehyde 3-phosphate = D-erythrose 4-phosphate + beta-D-fructose 6-phosphate [RHEA:17053]

Sub-pathway: D-ribulose 5-phosphate from D-glucose 6-phosphate (oxidative stage)
Step 1 of 3: glucose-6-phosphate dehydrogenase (NADP(+)) (EC 1.1.1.49); glucose-6-phosphate dehydrogenase [NAD(P)(+)] (EC 1.1.1.363). Genes: zwf (ADICEAN_04225, M7MW36)
  D-glucose 6-phosphate + NADP(+) = 6-phospho-D-glucono-1,5-lactone + NADPH + H(+) [RHEA:15841]
Step 3 of 3: phosphogluconate dehydrogenase (NADP(+)-dependent, decarboxylating) (EC 1.1.1.44). Genes: yqjI (ADICEAN_00210, M7N7M3)
  6-phospho-D-gluconate + NADP(+) = D-ribulose 5-phosphate + CO2 + NADPH [RHEA:10116]
